A KEGG organism pathway
Organism: Leishmania panamensis (Eukaryotes > Protists > Euglenozoa > Kinetoplasts)
Genes are placed on KEGG's reference pathway by orthology. The organism may not use every step.
Only part of this genome's gene assignments is listed here.

[Reactions]
- Acetyl-[acyl-carrier protein] + Malonyl-[acyl-carrier protein] => Acetoacetyl-[acp]. Acetyl-[acyl-carrier protein] + Malonyl-[acyl-carrier protein] <=> Acetoacetyl-[acp] + CO2 + Acyl-carrier protein (R04355, EC 2.3.1.179). Catalysed by 3-oxoacyl-[acyl-carrier-protein] synthase II: LPMP_332840.
- Acetoacetyl-[acp] <=> (3R)-3-Hydroxybutanoyl-[acyl-carrier protein]. (3R)-3-Hydroxybutanoyl-[acyl-carrier protein] + NADP+ <=> Acetoacetyl-[acp] + NADPH + H+ (R04533, EC 1.1.1.100). Catalysed by 3-oxoacyl-[acyl-carrier protein] reductase: KAR1 (LPMP_272470).
- But-2-enoyl-[acyl-carrier protein] <=> Butyryl-[acp]. Butyryl-[acp] + NAD+ <=> But-2-enoyl-[acyl-carrier protein] + NADH + H+ (R04429, EC 1.3.1.9). Catalysed by enoyl-[acyl-carrier protein] reductase II: LPMP_200620, LPMP_211500.
- Butyryl-[acp] + Malonyl-[acyl-carrier protein] => 3-Oxohexanoyl-[acp]. Butyryl-[acp] + Malonyl-[acyl-carrier protein] <=> 3-Oxohexanoyl-[acp] + CO2 + Acyl-carrier protein (R04952, EC 2.3.1.179). Catalysed by 3-oxoacyl-[acyl-carrier-protein] synthase II: LPMP_332840.
- 3-Oxohexanoyl-[acp] <=> (3R)-3-Hydroxyhexanoyl-[acyl-carrier protein]. (3R)-3-Hydroxyhexanoyl-[acyl-carrier protein] + NADP+ <=> 3-Oxohexanoyl-[acp] + NADPH + H+ (R04953, EC 1.1.1.100). Catalysed by 3-oxoacyl-[acyl-carrier protein] reductase: KAR1.
- trans-Hex-2-enoyl-[acp] <=> Hexanoyl-[acp]. Hexanoyl-[acp] + NAD+ <=> trans-Hex-2-enoyl-[acp] + NADH + H+ (R04955, EC 1.3.1.9). Catalysed by enoyl-[acyl-carrier protein] reductase II: LPMP_200620, LPMP_211500.
- Hexanoyl-[acp] + Malonyl-[acyl-carrier protein] => 3-Oxooctanoyl-[acp]. Hexanoyl-[acp] + Malonyl-[acyl-carrier protein] <=> 3-Oxooctanoyl-[acp] + CO2 + Acyl-carrier protein (R04957, EC 2.3.1.179). Catalysed by 3-oxoacyl-[acyl-carrier-protein] synthase II: LPMP_332840.
- 3-Oxooctanoyl-[acp] <=> (3R)-3-Hydroxyoctanoyl-[acyl-carrier protein]. (3R)-3-Hydroxyoctanoyl-[acyl-carrier protein] + NADP+ <=> 3-Oxooctanoyl-[acp] + NADPH + H+ (R04536, EC 1.1.1.100). Catalysed by 3-oxoacyl-[acyl-carrier protein] reductase: KAR1.
- trans-Oct-2-enoyl-[acp] <=> Octanoyl-[acp]. Octanoyl-[acp] + NAD+ <=> trans-Oct-2-enoyl-[acp] + NADH + H+ (R04958, EC 1.3.1.9). Catalysed by enoyl-[acyl-carrier protein] reductase II: LPMP_200620, LPMP_211500.
- Octanoyl-[acp] + Malonyl-[acyl-carrier protein] => 3-Oxodecanoyl-[acp]. Octanoyl-[acp] + Malonyl-[acyl-carrier protein] <=> 3-Oxodecanoyl-[acp] + CO2 + Acyl-carrier protein (R04960, EC 2.3.1.179). Catalysed by 3-oxoacyl-[acyl-carrier-protein] synthase II: LPMP_332840.
- 3-Oxodecanoyl-[acp] <=> (3R)-3-Hydroxydecanoyl-[acyl-carrier protein]. (3R)-3-Hydroxydecanoyl-[acyl-carrier protein] + NADP+ <=> 3-Oxodecanoyl-[acp] + NADPH (R04534, EC 1.1.1.100). Catalysed by 3-oxoacyl-[acyl-carrier protein] reductase: KAR1.
- trans-Dec-2-enoyl-[acp] <=> Decanoyl-[acp]. Decanoyl-[acp] + NAD+ <=> trans-Dec-2-enoyl-[acp] + NADH + H+ (R04961, EC 1.3.1.9). Catalysed by enoyl-[acyl-carrier protein] reductase II: LPMP_200620, LPMP_211500.
- Decanoyl-[acp] + Malonyl-[acyl-carrier protein] => 3-Oxododecanoyl-[acp]. Decanoyl-[acp] + Malonyl-[acyl-carrier protein] <=> 3-Oxododecanoyl-[acp] + CO2 + Acyl-carrier protein (R04963, EC 2.3.1.179). Catalysed by 3-oxoacyl-[acyl-carrier-protein] synthase II: LPMP_332840.
- 3-Oxododecanoyl-[acp] <=> (3R)-3-Hydroxydodecanoyl-[acyl-carrier protein]. (3R)-3-Hydroxydodecanoyl-[acyl-carrier protein] + NADP+ <=> 3-Oxododecanoyl-[acp] + NADPH + H+ (R04964, EC 1.1.1.100). Catalysed by 3-oxoacyl-[acyl-carrier protein] reductase: KAR1.
- trans-Dodec-2-enoyl-[acp] <=> Dodecanoyl-[acyl-carrier protein]. Dodecanoyl-[acyl-carrier protein] + NAD+ <=> trans-Dodec-2-enoyl-[acp] + NADH + H+ (R04724, EC 1.3.1.9). Catalysed by enoyl-[acyl-carrier protein] reductase II: LPMP_200620, LPMP_211500.
- Dodecanoyl-[acyl-carrier protein] + Malonyl-[acyl-carrier protein] => 3-Oxotetradecanoyl-[acp]. Dodecanoyl-[acyl-carrier protein] + Malonyl-[acyl-carrier protein] <=> 3-Oxotetradecanoyl-[acp] + CO2 + Acyl-carrier protein (R04726, EC 2.3.1.179). Catalysed by 3-oxoacyl-[acyl-carrier-protein] synthase II: LPMP_332840.
- 3-Oxotetradecanoyl-[acp] <=> (3R)-3-Hydroxytetradecanoyl-[acyl-carrier protein]. (3R)-3-Hydroxytetradecanoyl-[acyl-carrier protein] + NADP+ <=> 3-Oxotetradecanoyl-[acp] + NADPH + H+ (R04566, EC 1.1.1.100). Catalysed by 3-oxoacyl-[acyl-carrier protein] reductase: KAR1.
- trans-Tetradec-2-enoyl-[acp] <=> Tetradecanoyl-[acp]. Tetradecanoyl-[acp] + NAD+ <=> trans-Tetradec-2-enoyl-[acp] + NADH + H+ (R04966, EC 1.3.1.9). Catalysed by enoyl-[acyl-carrier protein] reductase II: LPMP_200620, LPMP_211500.
- Tetradecanoyl-[acp] + Malonyl-[acyl-carrier protein] => 3-Oxohexadecanoyl-[acp]. Tetradecanoyl-[acp] + Malonyl-[acyl-carrier protein] <=> 3-Oxohexadecanoyl-[acp] + CO2 + Acyl-carrier protein (R04968, EC 2.3.1.179). Catalysed by 3-oxoacyl-[acyl-carrier-protein] synthase II: LPMP_332840.
- 3-Oxohexadecanoyl-[acp] <=> (3R)-3-Hydroxypalmitoyl-[acyl-carrier protein]. (3R)-3-Hydroxypalmitoyl-[acyl-carrier protein] + NADP+ <=> 3-Oxohexadecanoyl-[acp] + NADPH + H+ (R04543, EC 1.1.1.100). Catalysed by 3-oxoacyl-[acyl-carrier protein] reductase: KAR1.
- trans-Hexadec-2-enoyl-[acp] <=> Hexadecanoyl-[acp]. Hexadecanoyl-[acp] + NAD+ <=> trans-Hexadec-2-enoyl-[acp] + NADH + H+ (R04969, EC 1.3.1.9). Catalysed by enoyl-[acyl-carrier protein] reductase II: LPMP_200620, LPMP_211500.
- Hexadecanoic acid => Palmitoyl-CoA. ATP + Hexadecanoic acid + CoA <=> AMP + Palmitoyl-CoA + Diphosphate (R01280, EC 6.2.1.3). Catalysed by long-chain-fatty-acid---CoA ligase: LPMP_010510, LPMP_010530.
- Acyl-[acyl-carrier protein] + Malonyl-[acyl-carrier protein] => 3-Oxoacyl-[acyl-carrier protein]. Acyl-[acyl-carrier protein] + Malonyl-[acyl-carrier protein] <=> 3-Oxoacyl-[acyl-carrier protein] + CO2 + Acyl-carrier protein (R02768, EC 2.3.1.179). Catalysed by 3-oxoacyl-[acyl-carrier-protein] synthase II: LPMP_332840.
- 3-Oxoacyl-[acyl-carrier protein] <=> (3R)-3-Hydroxyacyl-[acyl-carrier protein]. (3R)-3-Hydroxyacyl-[acyl-carrier protein] + NADP+ <=> 3-Oxoacyl-[acyl-carrier protein] + NADPH + H+ (R02767, EC 1.1.1.100). Catalysed by 3-oxoacyl-[acyl-carrier protein] reductase: KAR1.
- trans-2,3-Dehydroacyl-[acyl-carrier protein] <=> Acyl-[acyl-carrier protein]. Acyl-[acyl-carrier protein] + NAD+ <=> trans-2,3-Dehydroacyl-[acyl-carrier protein] + NADH + H+ (R01403, EC 1.3.1.9). Catalysed by enoyl-[acyl-carrier protein] reductase II: LPMP_200620, LPMP_211500.
- Hexadecanoyl-[acp] + Malonyl-[acyl-carrier protein] => 3-Oxostearoyl-[acp]. Hexadecanoyl-[acp] + Malonyl-[acyl-carrier protein] <=> 3-Oxostearoyl-[acp] + Acyl-carrier protein + CO2 (R07762, EC 2.3.1.179). Catalysed by 3-oxoacyl-[acyl-carrier-protein] synthase II: LPMP_332840.
- 3-Oxostearoyl-[acp] <=> (3R)-3-Hydroxyoctadecanoyl-[acyl-carrier protein]. 3-Oxostearoyl-[acp] + NADPH + H+ <=> (3R)-3-Hydroxyoctadecanoyl-[acyl-carrier protein] + NADP+ (R07763, EC 1.1.1.100). Catalysed by 3-oxoacyl-[acyl-carrier protein] reductase: KAR1.
- (2E)-Octadecenoyl-[acp] <=> Octadecanoyl-[acyl-carrier protein]. (2E)-Octadecenoyl-[acp] + NADH + H+ <=> Octadecanoyl-[acyl-carrier protein] + NAD+ (R07765, EC 1.3.1.9). Catalysed by enoyl-[acyl-carrier protein] reductase II: LPMP_200620, LPMP_211500.
- Long-chain fatty acid => Long-chain acyl-CoA. ATP + Long-chain fatty acid + CoA <=> AMP + Diphosphate + Long-chain acyl-CoA (R00390, EC 6.2.1.3). Catalysed by long-chain-fatty-acid---CoA ligase: LPMP_010510, LPMP_010530.

The pathway described above: Fatty acid biosynthesis - Leishmania panamensis
KEGG pathway lpan00061
Class: Metabolism > Lipid metabolism

[Modules complete in this genome]
- beta-Oxidation, acyl-CoA synthesis (M00086)
